Glycolysis in Ignavibacterium album JCM 16511

Class: Carbohydrate degradation. Proteins placed by automatic annotation (unreviewed entries).

Sub-pathway: D-glyceraldehyde 3-phosphate and glycerone phosphate from D-glucose
Step 2 of 4: glucose-6-phosphate isomerase (EC 5.3.1.9). Genes: tal (IALB_1964, I0AL13), pgi (IALB_2690, I0AN36)
  alpha-D-glucose 6-phosphate = beta-D-fructose 6-phosphate [RHEA:11816]
Step 3 of 4: diphosphate--fructose-6-phosphate 1-phosphotransferase (EC 2.7.1.90). Genes: pfk (IALB_2036, I0AL84)
  beta-D-fructose 6-phosphate + diphosphate = beta-D-fructose 1,6-bisphosphate + phosphate + H(+) [RHEA:13613]
Step 3 of 4: 6-phosphofructokinase (EC 2.7.1.11). Genes: pfk (IALB_1980, I0AL28)
  beta-D-fructose 6-phosphate + ATP = beta-D-fructose 1,6-bisphosphate + ADP + H(+) [RHEA:16109]

Sub-pathway: D-glyceraldehyde 3-phosphate from glycerone phosphate
Step 1 of 1: triose-phosphate isomerase (EC 5.3.1.1). Genes: tpiA (IALB_3100, I0AP96)
  D-glyceraldehyde 3-phosphate = dihydroxyacetone phosphate [RHEA:18585]

Sub-pathway: pyruvate from D-glyceraldehyde 3-phosphate
Step 2 of 5: phosphoglycerate kinase (EC 2.7.2.3). Genes: pgk (IALB_1271, I0AJ24)
  (2R)-3-phosphoglycerate + ATP = (2R)-3-phospho-glyceroyl phosphate + ADP [RHEA:14801]
Step 3 of 5: phosphoglycerate mutase (2,3-diphosphoglycerate-dependent) (EC 5.4.2.11); phosphoglycerate mutase (2,3-diphosphoglycerate-independent) (EC 5.4.2.12). Genes: gpm (IALB_2926, I0ANS2)
  (2R)-2-phosphoglycerate = (2R)-3-phosphoglycerate [RHEA:15901]
Step 4 of 5: phosphopyruvate hydratase (EC 4.2.1.11). Genes: eno (IALB_2801, I0ANE7)
  (2R)-2-phosphoglycerate = phosphoenolpyruvate + H2O [RHEA:10164]
Step 5 of 5: pyruvate kinase (EC 2.7.1.40). Genes: pyk (IALB_0603, I0AH58)
  pyruvate + ATP = phosphoenolpyruvate + ADP + H(+) [RHEA:18157]
